5-phospho-alpha-D-ribose 1-diphosphate biosynthesis in Mariprofundus ferrinatatus

Class: Metabolic intermediate biosynthesis. Proteins placed by automatic annotation (unreviewed entries).

Sub-pathway: 5-phospho-alpha-D-ribose 1-diphosphate from D-ribose 5-phosphate (route I)
Step 1 of 1: ribose-phosphate diphosphokinase (EC 2.7.6.1). Genes: prs (Ga0123462_0495, A0A2K8L216)
  D-ribose 5-phosphate + ATP = 5-phospho-alpha-D-ribose 1-diphosphate + AMP + H(+) [RHEA:15609]
